Pyrimidine metabolism - Plasmodium coatneyi
KEGG pathway pcot00240
Organism: Plasmodium coatneyi (Eukaryotes > Protists > Alveolates > Apicomplexans)
Derived from the reference map by orthology, which does not show that the pathway is active here.
Class: Metabolism > Nucleotide metabolism

Pyrimidine deoxyribonucleotide biosynthesis, UDP => dTTP (module M00938, complete in this genome)
1) UDP => dUDP. dUDP + Thioredoxin disulfide + H2O <=> Thioredoxin + UDP (R02018, EC 1.17.4.1). Catalysed by ribonucleoside-diphosphate reductase subunit M1: PCOAH_00007630; ribonucleoside-diphosphate reductase subunit M2: PCOAH_00021880, PCOAH_00050780.
2) dUDP <=> dUTP. ATP + dUDP <=> ADP + dUTP (R02331, EC 2.7.4.6). Catalysed by nucleoside-diphosphate kinase: PCOAH_00032290, PCOAH_00036520.
3) dUTP => dUMP. dUTP + H2O <=> dUMP + Diphosphate (R02100, EC 3.6.1.23). Catalysed by dUTP diphosphatase: PCOAH_00026090.
4) dUMP => dTMP. dUMP + 5,10-Methylenetetrahydrofolate <=> Dihydrofolate + dTMP (R02101, EC 2.1.1.45). Catalysed by dihydrofolate reductase / thymidylate synthase: PCOAH_00012090.
5) dTMP => dTDP. ATP + dTMP <=> ADP + dTDP (R02094, EC 2.7.4.9). Catalysed by dTMP kinase: PCOAH_00051510.
6) dTDP <=> dTTP. ATP + dTDP <=> ADP + dTTP (R02093, EC 2.7.4.6). Catalysed by nucleoside-diphosphate kinase: PCOAH_00032290, PCOAH_00036520.

Pyrimidine ribonucleotide biosynthesis, UMP => UDP/UTP,CDP/CTP (module M00052, complete in this genome)
1) UMP <=> UDP. ATP + UMP <=> ADP + UDP (R00158, EC 2.7.4.14). Catalysed by UMP-CMP kinase: PCOAH_00003800.
2) UDP <=> UTP. ATP + UDP <=> ADP + UTP (R00156, EC 2.7.4.6). Catalysed by nucleoside-diphosphate kinase: PCOAH_00032290, PCOAH_00036520.
3) UTP => CTP. ATP + UTP + Ammonia <=> ADP + Orthophosphate + CTP (R00571, EC 6.3.4.2). Catalysed by CTP synthase: PCOAH_00050330. Alternatively: ATP + UTP + L-Glutamine + H2O <=> ADP + Orthophosphate + CTP + L-Glutamate (R00573, EC 6.3.4.2). Catalysed by CTP synthase: PCOAH_00050330.
4) CTP <=> CDP. ATP + CDP <=> ADP + CTP (R00570, EC 2.7.4.6). Catalysed by nucleoside-diphosphate kinase: PCOAH_00032290, PCOAH_00036520.

Deoxyribonucleotide biosynthesis, ADP/GDP/CDP/UDP => dATP/dGTP/dCTP/dUTP (module M00053, complete in this genome)
1) ADP => dADP. dADP + Thioredoxin disulfide + H2O <=> Thioredoxin + ADP (R02017, EC 1.17.4.1). Catalysed by ribonucleoside-diphosphate reductase subunit M1: PCOAH_00007630; ribonucleoside-diphosphate reductase subunit M2: PCOAH_00021880, PCOAH_00050780.
2) dADP => dATP. ATP + dADP <=> ADP + dATP (R01137, EC 2.7.4.6). Catalysed by nucleoside-diphosphate kinase: PCOAH_00032290, PCOAH_00036520.
3) New starting compound: GDP => dGDP. dGDP + Thioredoxin disulfide + H2O <=> GDP + Thioredoxin (R02019, EC 1.17.4.1). Catalysed by ribonucleoside-diphosphate reductase subunit M1: PCOAH_00007630; ribonucleoside-diphosphate reductase subunit M2: PCOAH_00021880, PCOAH_00050780.
4) dGDP => dGTP. ATP + dGDP <=> ADP + dGTP (R01857, EC 2.7.4.6). Catalysed by nucleoside-diphosphate kinase: PCOAH_00032290, PCOAH_00036520.
5) New starting compound: CDP => dCDP. dCDP + Thioredoxin disulfide + H2O <=> Thioredoxin + CDP (R02024, EC 1.17.4.1). Catalysed by ribonucleoside-diphosphate reductase subunit M1: PCOAH_00007630; ribonucleoside-diphosphate reductase subunit M2: PCOAH_00021880, PCOAH_00050780.
6) dCDP <=> dCTP. ATP + dCDP <=> ADP + dCTP (R02326, EC 2.7.4.6). Catalysed by nucleoside-diphosphate kinase: PCOAH_00032290, PCOAH_00036520.
7) New starting compound: UDP => dUDP. Reaction R02018 (PCOAH_00007630, PCOAH_00021880, PCOAH_00050780), as in step 1 of module M00938.
8) dUDP <=> dUTP. Reaction R02331 (PCOAH_00032290, PCOAH_00036520), as in step 2 of module M00938.

De novo pyrimidine biosynthesis, glutamine (+ PRPP) => UMP (module M00051, partly present)
1) L-Glutamine => Carbamoyl phosphate. 2 ATP + L-Glutamine + HCO3- + H2O <=> 2 ADP + Orthophosphate + L-Glutamate + Carbamoyl phosphate (R00575, EC 6.3.5.5). Catalysed by carbamoyl-phosphate synthase: PCOAH_00038040.
2) Carbamoyl phosphate => N-Carbamoyl-L-aspartate. Carbamoyl phosphate + L-Aspartate <=> Orthophosphate + N-Carbamoyl-L-aspartate (R01397, EC 2.1.3.2). Catalysed by aspartate carbamoyltransferase catalytic subunit: PCOAH_00041410.
3) N-Carbamoyl-L-aspartate <=> (S)-Dihydroorotate. (S)-Dihydroorotate + H2O <=> N-Carbamoyl-L-aspartate (R01993, EC 3.5.2.3). Catalysed by dihydroorotase: PCOAH_00043790.
4) (S)-Dihydroorotate <=> Orotate. (S)-Dihydroorotate + Quinone <=> Orotate + Hydroquinone (R01868, EC 1.3.5.2). Catalysed by dihydroorotate dehydrogenase: PCOAH_00036870.
5) Orotate + 5-Phospho-alpha-D-ribose 1-diphosphate <=> Orotidine 5'-phosphate. Orotidine 5'-phosphate + Diphosphate <=> Orotate + 5-Phospho-alpha-D-ribose 1-diphosphate (R01870, EC 2.4.2.10). Catalysed by orotate phosphoribosyltransferase: PCOAH_00030370.
6) Orotidine 5'-phosphate => UMP. Orotidine 5'-phosphate <=> UMP + CO2 (R00965, EC 4.1.1.23). Catalysed by orotidine-5'-phosphate decarboxylase: PCOAH_00014690.

Further reactions
- Uridine <=> Uracil. Uridine + Orthophosphate <=> Uracil + alpha-D-Ribose 1-phosphate (R01876, EC 2.4.2.3). Catalysed by uridine phosphorylase: PCOAH_00030310.
- dUMP => dUDP. ATP + dUMP <=> ADP + dUDP (R02098, EC 2.7.4.9). Catalysed by dTMP kinase: PCOAH_00051510.
- Deoxyuridine <=> Uracil. Deoxyuridine + Orthophosphate <=> Uracil + 2-Deoxy-D-ribose 1-phosphate (R02484, EC 2.4.2.3). Catalysed by uridine phosphorylase: PCOAH_00030310.
- CMP <=> CDP. ATP + CMP <=> ADP + CDP (R00512, EC 2.7.4.14). Catalysed by UMP-CMP kinase: PCOAH_00003800.
- dCMP <=> dCDP. ATP + dCMP <=> ADP + dCDP (R01665, EC 2.7.4.14). Catalysed by UMP-CMP kinase: PCOAH_00003800.
- 2'-Deoxy-5-hydroxymethylcytidine-5'-diphosphate => 2'-Deoxy-5-hydroxymethylcytidine-5'-triphosphate. 2'-Deoxy-5-hydroxymethylcytidine-5'-diphosphate + ATP <=> 2'-Deoxy-5-hydroxymethylcytidine-5'-triphosphate + ADP (R00139, EC 2.7.4.6). Catalysed by nucleoside-diphosphate kinase: PCOAH_00032290, PCOAH_00036520.
- P1,P4-Bis(5'-uridyl) tetraphosphate => UTP. P1,P4-Bis(5'-uridyl) tetraphosphate + H2O <=> UTP + UMP (R00969, EC 3.6.1.17). Catalysed by bis(5'-nucleosidyl)-tetraphosphatase: PCOAH_00029560.

Modules complete in this genome
- Pyrimidine ribonucleotide biosynthesis, UMP => UDP/UTP,CDP/CTP (M00052)
- Deoxyribonucleotide biosynthesis, ADP/GDP/CDP/UDP => dATP/dGTP/dCTP/dUTP (M00053)
- Pyrimidine deoxyribonucleotide biosynthesis, UDP => dTTP (M00938)
